Glutamate metabolism in Spongiibacter marinus DSM 19753
Subsystem of EMBL GEMs Spongiibacter marinus DSM 19753, a genome-scale metabolic model of Spongiibacter marinus DSM 19753. It holds 6 reactions and 7 genes.
The model file names no subsystems; reactions are grouped by the subsystem or pathway that their identifiers have in BiGG, VMH, KEGG or MetaCyc, so a group may be only a fragment of its pathway.

1. Glutamine synthetase, EC 6.3.1.2
   ATP + L-Glutamate + Ammonium => ADP + L-Glutamine + H+ + Phosphate  (cytosol)
   Genes: WP_027873071.1

2. Glutaminase, EC 6.3.5.5
   L-Glutamine + H2O => L-Glutamate + Ammonium  (cytosol)
   Genes: WP_027872525.1

3. Glutamate dehydrogenase  NAD, EC 1.4.1.4
   L-Glutamate + H2O + Nicotinamide adenine dinucleotide => 2-Oxoglutarate + H+ + Nicotinamide adenine dinucleotide - reduced + Ammonium  (cytosol)
   Genes: WP_051171232.1

4. Glutamate dehydrogenase (NADP), EC 1.4.1.4
   L-Glutamate + H2O + Nicotinamide adenine dinucleotide phosphate <=> 2-Oxoglutarate + H+ + Nicotinamide adenine dinucleotide phosphate - reduced + Ammonium  (cytosol)
   Genes: WP_027873671.1

5. Glutamate synthase  NADH2, EC 1.4.1.14
   2-Oxoglutarate + L-Glutamine + H+ + Nicotinamide adenine dinucleotide - reduced => 2 L-Glutamate + Nicotinamide adenine dinucleotide  (cytosol)
   Genes: WP_027873283.1

6. Glutamate synthase (NADPH), EC 1.4.1.13
   2-Oxoglutarate + L-Glutamine + H+ + Nicotinamide adenine dinucleotide phosphate - reduced => 2 L-Glutamate + Nicotinamide adenine dinucleotide phosphate  (cytosol)
   Genes: WP_027874081.1 and WP_027874082.1

Genes: WP_027873071.1, WP_051171232.1, WP_027873671.1, WP_027872525.1, WP_027873283.1, WP_027874081.1, WP_027874082.1